A KEGG organism pathway
Organism: Caminibacter pacificus (Prokaryotes > Bacteria > Campylobacterota > Caminibacter)
Genes are placed on KEGG's reference pathway by orthology. The organism may not use every step.

Reactions:
* UDP-glucose <=> UDP-glucuronate. UDP-glucose + H2O + 2 NAD+ <=> UDP-glucuronate + 2 NADH + 2 H+ (R00286, EC 1.1.1.22). Catalysed by UDPglucose 6-dehydrogenase: C6V80_08745.
* D-Glucose 1-phosphate => UDP-glucose. UTP + D-Glucose 1-phosphate <=> Diphosphate + UDP-glucose (R00289, EC 2.7.7.9). Catalysed by UTP--glucose-1-phosphate uridylyltransferase: galU (C6V80_00815).
* D-Ribulose 5-phosphate <=> D-Xylulose 5-phosphate (R01529, EC 5.1.3.1). Catalysed by ribulose-phosphate 3-epimerase: rpe (C6V80_01415).
* D-Ribitol 5-phosphate <=> D-Ribulose 5-phosphate. D-Ribitol 5-phosphate + NADP+ <=> D-Ribulose 5-phosphate + NADPH + H+ (R01525, EC 1.1.1.405). Catalysed by ribitol-5-phosphate 2-dehydrogenase (NADP+) / D-ribitol-5-phosphate cytidylyltransferase: ispD (C6V80_08920).
* D-Ribulose 1-phosphate <=> Glycerone phosphate + Glycolaldehyde (R12696, EC 4.1.2.17). Catalysed by L-fuculose-phosphate aldolase: C6V80_05690.
* D-Ribitol 5-phosphate <=> CDP-ribitol. CTP + D-Ribitol 5-phosphate <=> Diphosphate + CDP-ribitol (R02921, EC 2.7.7.40). Catalysed by ribitol-5-phosphate 2-dehydrogenase (NADP+) / D-ribitol-5-phosphate cytidylyltransferase: ispD.

Name of this pathway: Pentose and glucuronate interconversions - Caminibacter pacificus
KEGG pathway cpaf00040
Class: Metabolism > Carbohydrate metabolism
